Cationic antimicrobial peptide (CAMP) resistance - Planococcus rifietoensis
KEGG pathway prt01503
Organism: Planococcus rifietoensis (Prokaryotes > Bacteria > Bacilli > Planococcus)
The steps and any description are KEGG's general ones. This genome's genes are matched to them by orthology.
Class: Human Diseases > Drug resistance: antimicrobial

Genes:
AUC31_00080: hypothetical protein [K01448; EC 3.5.1.28]
AUC31_02895: N-acetylmuramoyl-L-alanine amidase [K01448; EC 3.5.1.28]
AUC31_04590: cell wall hydrolase [K01448; EC 3.5.1.28]
AUC31_14340: hypothetical protein [K01448; EC 3.5.1.28]
AUC31_16580: cation transporter [K18138]
